Citrate Lyase Activation (SMP0486886, PW510164)

Organism: Bacteroides sp. 1_1_30
Category: Metabolite Pathway / Metabolic
Propagated by homology from SMP0002087

Summary:
The citrate lyase activation starts with a 3-dephospho-CoA reacting with ATP and a hydrogen ion through a triphosphoribosyl-dephospho-CoA synthase resulting in a adenine and a 2'-(5'-triphospho-alpha-D-ribosyl)-3'-dephospho-CoA. The latter compound in turn reacts with with a citrate lyase acyl-carrier protein through a apo-citrate lyase phosphoribosyl-dephospho-CoA transferase resulting in the release of a pyrophosphate and a hydrogen ion and a holo citrate lyase acyl-carrier protein.This protein complex can either react with a hydrogen ion and a acetate resulting in the release of a water and an acetyl-holo citrate lyase acyl-carrier protein. The holo acyl-carrier protein creacts with an ATP and an acetate through a citrate lyase synthase resulting in the release of an AMP, a pyrophosphate and an acetyl-holo citrate lyase acyl-ccarrier protein. The holo citrate lyase acyl-carrier protein can also interact with an S-acetyl phosphopantethiene resulting in the release of a 4-phosphopantethiene and an acetyl-holo citrate lyase acyl-carrier protein.

Genes in the diagram:
HMPREF0127_01721, HMPREF0127_00080, HMPREF0127_03817

Compounds and other labels in the diagram:
2'-(5-Triphosphoribosyl)-3'-dephospho-CoA; 4'-phosphopantetheine; [a holo citrate lyase acyl-carrier protein];  [an apo citrate-lyase acyl-carrier protein]; Acetic acid; Adenine; Adenosine monophosphate; Adenosine triphosphate; an acetyl-[holo citrate lyase acyl-carrier protein]; Dephospho-CoA; Hydrogen Ion; Pyrophosphate; S-acetyl phosphopantetheine; Water